A KEGG organism pathway
Organism: Dermatobacter hominis (Prokaryotes > Bacteria > Actinomycetota > Dermatobacter)
Projected from a reference pathway through KEGG orthologs, so not all of it need apply to this organism.

Reactions
* UDP-glucose => UDP-glucuronate. UDP-glucose + H2O + 2 NAD+ <=> UDP-glucuronate + 2 NADH + 2 H+ (R00286, EC 1.1.1.22). Catalysed by UDPglucose 6-dehydrogenase: LH044_08155.
* L-Gulonate <=> L-Gulono-1,4-lactone. L-Gulono-1,4-lactone + H2O <=> L-Gulonate (R02933, EC 3.1.1.17). Catalysed by gluconolactonase: LH044_04625.
* D-Glucuronolactone <=> D-Glucarate. D-Glucuronolactone + NAD+ + 2 H2O <=> D-Glucarate + NADH + H+ (R02957, EC 1.2.1.3). Catalysed by aldehyde dehydrogenase (NAD+): LH044_03595, LH044_07625, LH044_10410, LH044_18855.
* 2,5-Dioxopentanoate <=> 2-Oxoglutarate. 2,5-Dioxopentanoate + NADP+ + H2O <=> 2-Oxoglutarate + NADPH + H+ (R00264, EC 1.2.1.3). Catalysed by aldehyde dehydrogenase (NAD+): LH044_03595, LH044_07625, LH044_10410, LH044_18855.

Compounds on the reference map, across all species
Pyruvate; 2-Oxoglutarate; UDP-glucose; Ascorbate; GDP-mannose; myo-Inositol; UDP-glucuronate; D-Glucuronate; D-Arabinose; D-Xylulose 5-phosphate; L-Arabinose; D-Galacturonate; 2,5-Dioxopentanoate; L-Arabinonate; D-Tagaturonate; UDP-D-galacturonate; 3-Dehydro-L-gulonate; D-Arabinono-1,4-lactone; 5-Dehydro-4-deoxy-D-glucarate; 2-Dehydro-3-deoxy-L-arabinonate; L-Gulonate; D-Glucarate; D-Arabinonate; D-Galactarate; L-Gulono-1,4-lactone; Monodehydroascorbate; L-Ribulose 5-phosphate; L-Arabinono-1,4-lactone; L-Galactono-1,4-lactone; 2-Hydroxy-3-oxopropanoate; Threonate; L-Galactose; GDP-L-galactose; D-Glucuronolactone; beta-D-Glucuronoside; 3-Dehydro-L-threonate; L-xylo-Hexulonolactone; L-Xylulose 5-phosphate; 2-Dehydro-3-deoxy-D-xylonate; 2-Dehydro-3-deoxy-D-glucarate; 1-Phospho-alpha-D-galacturonate; (4R,5S)-4,5,6-Trihydroxy-2,3-dioxohexanoate; D-Glucuronate 1-phosphate; L-Xylonate; L-Lyxonate; Dehydroascorbate; Dehydro-D-arabinono-1,4-lactone; 3-Dehydro-L-gulonate 6-phosphate; L-Gulose; L-Gulose 1-phosphate; GDP-L-gulose; beta-L-Galactose 1-phosphate; L-Galactonate; L-Ascorbate 6-phosphate; D-Galactaro-1,5-lactone; D-Galactaro-1,4-lactone; L-Galactono-1,5-lactone

Name of this pathway: Ascorbate and aldarate metabolism - Dermatobacter hominis
KEGG pathway dhi00053
Class: Metabolism > Carbohydrate metabolism

Related pathways
* Citrate cycle (TCA cycle); Pentose and glucuronate interconversions; Fructose and mannose metabolism; Amino sugar and nucleotide sugar metabolism; Glyoxylate and dicarboxylate metabolism
